Organism: Lonicera japonica
Source: MapMan bin assignment (PLAZA 5.0)

Genes assigned to this bin (1):
- Lj1C808T9

MapMan bin: Protein biosynthesis > ribosome biogenesis > small ribosomal subunit (SSU) > SSU processome > pre-40S ribosomal subunit nuclear assembly > assembly factor (ENP1)
Identifier: 17.1.3.2.1.5
Parent bin: Protein biosynthesis > ribosome biogenesis > small ribosomal subunit (SSU) > SSU processome > pre-40S ribosomal subunit nuclear assembly
